EMBL GEMs Halomonas boliviensis LC1: Glycine and Serine Metabolism
Organism: Halomonas boliviensis LC1
9 reactions and 12 genes.
The model file names no subsystems; reactions are grouped by the subsystem or pathway that their identifiers have in BiGG, VMH, KEGG or MetaCyc, so a group may be only a fragment of its pathway.

1. Alanine glyoxylate aminotransferase  irreversible (AGTi), EC 2.6.1.44
   L-Alanine + Glyoxylate <-> Glycine + Pyruvate  (cytosol)
   Genes: WP_007112567.1

2. Glycine hydroxymethyltransferase, reversible (GHMT2r), EC 2.1.2.1
   L-Serine + 5,6,7,8-Tetrahydrofolate <-> Glycine + H2O + 5,10-Methylenetetrahydrofolate  (cytosol)
   Genes: WP_007111022.1

3. Glycine C-acetyltransferase (GLYAT), EC 2.3.1.37
   Acetyl-CoA + Glycine <-> L-2-Amino-3-oxobutanoate + Coenzyme A  (cytosol)
   Genes: WP_007111618.1

4. D-serine dehydrogenase (DSERDHr)
   Nicotinamide adenine dinucleotide phosphate + D-Serine <-> 2-Aminomalonate semialdehyde + H+ + Nicotinamide adenine dinucleotide phosphate - reduced  (cytosol)
   Genes: WP_007112604.1

5. L-serine dehydrogenase (LSERDHr), EC 1.1.1.276
   Nicotinamide adenine dinucleotide phosphate + L-Serine <-> 2-Aminomalonate semialdehyde + H+ + Nicotinamide adenine dinucleotide phosphate - reduced  (cytosol)
   Genes: WP_007111398.1 or WP_007112604.1

6. Phosphoglycerate dehydrogenase (PGCD), EC 1.1.1.95
   3-Phospho-D-glycerate + Nicotinamide adenine dinucleotide -> 3-Phosphohydroxypyruvate + H+ + Nicotinamide adenine dinucleotide - reduced  (cytosol)
   Genes: WP_040479767.1 or WP_040480780.1

7. Phosphoserine transaminase (PSERT), EC 2.6.1.52
   3-Phosphohydroxypyruvate + L-Glutamate -> 2-Oxoglutarate + O-Phospho-L-serine  (cytosol)
   Genes: WP_007114119.1

8. Phosphoserine phosphatase (L-serine) (PSP_L), EC 3.1.3.3
   H2O + O-Phospho-L-serine -> Phosphate + L-Serine  (cytosol)
   Genes: WP_007114526.1 or WP_007114616.1 or WP_040481465.1

9. L-serine deaminase (SERD_L), EC 4.3.1.19
   L-Serine -> Ammonium + Pyruvate  (cytosol)
   Genes: WP_040480832.1

Genes: WP_007112567.1, WP_007112604.1, WP_007111022.1, WP_007111618.1, WP_007111398.1, WP_040479767.1, WP_040480780.1, WP_007114119.1, WP_007114526.1, WP_007114616.1, WP_040481465.1, WP_040480832.1